Chromatin organisation > post-translational histone modification > histone lysine methylation > class-I histone methyltransferase activities > PRC2 histone methylation complex > VRN/FIS/EMF core subcomplexes > component MSI1
Calamus simplicifolius, MapMan bin assignment (PLAZA 5.0)

Identifier: 12.3.3.2.1.1.1
Parent bin: Chromatin organisation > post-translational histone modification > histone lysine methylation > class-I histone methyltransferase activities > PRC2 histone methylation complex > VRN/FIS/EMF core subcomplexes

Genes assigned to this bin (2):
- CALSI_Maker00006114
- CALSI_Maker00035473
